Organism: Chenopodium quinoa
Source: MapMan bin assignment (MapMan store resource 546)

Genes assigned to this bin (2):
- aur62005847-ra
- aur62032839-ra

MapMan bin: Photosynthesis > photophosphorylation > photosystem II > repair and reassembly cycle > assembly factor (MET1)
Identifier: 1.1.1.4.7
Parent bin: Photosynthesis > photophosphorylation > photosystem II > repair and reassembly cycle
